EMBL GEMs Polymorphum gilvum SL003B 26A1: Cell Envelope Biosynthesis
Organism: Polymorphum gilvum SL003B 26A1
127 reactions and 49 genes.
The model file names no subsystems; reactions are grouped by the subsystem or pathway that their identifiers have in BiGG, VMH, KEGG or MetaCyc, so a group may be only a fragment of its pathway.

reaction | equation | compartment | EC | gene rule | PMID
3OAR40: 3-oxoacyl-[acyl-carrier-protein] reductase (n-C4:0) | Acetoacetyl-ACP + H+ + NADPH <=> (3R)-3-Hydroxyacyl-[acyl-carrier protein] + NADP+ | cytosol | 1.1.1.100 | WP_013650966.1 or WP_013652760.1 or WP_013653144.1 or WP_013654438.1 or WP_013654533.1 or WP_041375587.1 | -
3HAD40: 3-hydroxyacyl-[acyl-carrier-protein] dehydratase (n-C4:0) | (3R)-3-Hydroxyacyl-[acyl-carrier protein] => But-2-enoyl-[acyl-carrier protein] + H2O | cytosol | 4.2.1.58 | WP_013650825.1 or WP_013652846.1 | -
EAR40x: Enoyl-[acyl-carrier-protein] reductase (NADH) (n-C4:0) | But-2-enoyl-[acyl-carrier protein] + H+ + NADH => Butyryl-ACP (n-C4:0ACP) + NAD+ | cytosol | 2.3.1.- | WP_013650827.1 or WP_041376255.1 | -
3OAS60: 3-oxoacyl-[acyl-carrier-protein] synthase (n-C6:0) | Butyryl-ACP (n-C4:0ACP) + H+ + Malonyl-[acyl-carrier protein] => 3-Oxohexanoyl-[acyl-carrier protein] + Acyl carrier protein + CO2 | cytosol | 2.3.1.86 | WP_013650826.1 or WP_013652673.1 or WP_041376088.1 | -
3OAR60: 3-oxoacyl-[acyl-carrier-protein] reductase (n-C6:0) | 3-Oxohexanoyl-[acyl-carrier protein] + H+ + NADPH <=> (R)-3-Hydroxyhexanoyl-[acyl-carrier protein] + NADP+ | cytosol | 2.3.1.86 | WP_013650966.1 or WP_013652760.1 or WP_013653144.1 or WP_013654438.1 or WP_013654533.1 or WP_041375587.1 | -
3HAD60: 3-hydroxyacyl-[acyl-carrier-protein] dehydratase (n-C6:0) | (R)-3-Hydroxyhexanoyl-[acyl-carrier protein] => H2O + Trans-Hex-2-enoyl-[acyl-carrier protein] | cytosol | 4.2.1.59 | WP_013650825.1 or WP_013652846.1 | -
EAR60x: Enoyl-[acyl-carrier-protein] reductase (NADH) (n-C6:0) | H+ + NADH + Trans-Hex-2-enoyl-[acyl-carrier protein] => Hexanoyl-ACP (n-C6:0ACP) + NAD+ | cytosol | 2.3.1.- | WP_013650827.1 or WP_041376255.1 | -
3OAS80: 3-oxoacyl-[acyl-carrier-protein] synthase (n-C8:0) | H+ + Hexanoyl-ACP (n-C6:0ACP) + Malonyl-[acyl-carrier protein] => 3-Oxooctanoyl-[acyl-carrier protein] + Acyl carrier protein + CO2 | cytosol | 2.3.1.86 | WP_013650826.1 or WP_013652673.1 or WP_041376088.1 | -
3OAR80: 3-oxoacyl-[acyl-carrier-protein] reductase (n-C8:0) | 3-Oxooctanoyl-[acyl-carrier protein] + H+ + NADPH <=> (R)-3-Hydroxyoctanoyl-[acyl-carrier protein] + NADP+ | cytosol | 2.3.1.86 | WP_013650966.1 or WP_013652760.1 or WP_013653144.1 or WP_013654438.1 or WP_013654533.1 or WP_041375587.1 | -
3HAD80: 3-hydroxyacyl-[acyl-carrier-protein] dehydratase (n-C8:0) | (R)-3-Hydroxyoctanoyl-[acyl-carrier protein] => H2O + Trans-Oct-2-enoyl-[acyl-carrier protein] | cytosol | 4.2.1.59 | WP_013650825.1 or WP_013652846.1 | -
EAR80x: Enoyl-[acyl-carrier-protein] reductase (NADH) (n-C8:0) | H+ + NADH + Trans-Oct-2-enoyl-[acyl-carrier protein] => NAD+ + Octanoyl-ACP (n-C8:0ACP) | cytosol | 2.3.1.- | WP_013650827.1 or WP_041376255.1 | -
3OAS100: 3-oxoacyl-[acyl-carrier-protein] synthase (n-C10:0) | H+ + Malonyl-[acyl-carrier protein] + Octanoyl-ACP (n-C8:0ACP) => 3-Oxodecanoyl-[acyl-carrier protein] + Acyl carrier protein + CO2 | cytosol | 2.3.1.86 | WP_013650826.1 or WP_013652673.1 or WP_041376088.1 | -
3OAR100: 3-oxoacyl-[acyl-carrier-protein] reductase (n-C10:0) | 3-Oxodecanoyl-[acyl-carrier protein] + H+ + NADPH <=> (R)-3-Hydroxydecanoyl-[acyl-carrier protein] + NADP+ | cytosol | 2.3.1.86 | WP_013650966.1 or WP_013652760.1 or WP_013653144.1 or WP_013654438.1 or WP_013654533.1 or WP_041375587.1 | -
3HAD100: 3-hydroxyacyl-[acyl-carrier-protein] dehydratase (n-C10:0) | (R)-3-Hydroxydecanoyl-[acyl-carrier protein] => H2O + Trans-Dec-2-enoyl-[acyl-carrier protein] | cytosol | 4.2.1.59 | WP_013650825.1 or WP_013652846.1 | -
EAR100x: Enoyl-[acyl-carrier-protein] reductase (NADH) (n-C10:0) | H+ + NADH + Trans-Dec-2-enoyl-[acyl-carrier protein] => Decanoyl-ACP (n-C10:0ACP) + NAD+ | cytosol | 2.3.1.- | WP_013650827.1 or WP_041376255.1 | -
3OAS120: 3-oxoacyl-[acyl-carrier-protein] synthase (n-C12:0) | Decanoyl-ACP (n-C10:0ACP) + H+ + Malonyl-[acyl-carrier protein] => 3-Oxododecanoyl-[acyl-carrier protein] + Acyl carrier protein + CO2 | cytosol | 2.3.1.86 | WP_013650826.1 or WP_013652673.1 or WP_041376088.1 | -
3OAR120: 3-oxoacyl-[acyl-carrier-protein] reductase (n-C12:0) | 3-Oxododecanoyl-[acyl-carrier protein] + H+ + NADPH <=> (R)-3-Hydroxydodecanoyl-[acyl-carrier protein] + NADP+ | cytosol | 2.3.1.86 | WP_013650966.1 or WP_013652760.1 or WP_013653144.1 or WP_013654438.1 or WP_013654533.1 or WP_041375587.1 | -
3HAD120: 3-hydroxyacyl-[acyl-carrier-protein] dehydratase (n-C12:0) | (R)-3-Hydroxydodecanoyl-[acyl-carrier protein] => H2O + Trans-Dodec-2-enoyl-[acyl-carrier protein] | cytosol | 4.2.1.59 | WP_013650825.1 or WP_013652846.1 | -
EAR120x: Enoyl-[acyl-carrier-protein] reductase (NADH) (n-C12:0) | H+ + NADH + Trans-Dodec-2-enoyl-[acyl-carrier protein] => Dodecanoyl-ACP (n-C12:0ACP) + NAD+ | cytosol | 2.3.1.- | WP_013650827.1 or WP_041376255.1 | -
3OAS140: 3-oxoacyl-[acyl-carrier-protein] synthase (n-C14:0) | Dodecanoyl-ACP (n-C12:0ACP) + H+ + Malonyl-[acyl-carrier protein] => 3-Oxotetradecanoyl-[acyl-carrier protein] + Acyl carrier protein + CO2 | cytosol | 2.3.1.86 | WP_013650826.1 or WP_013652673.1 or WP_041376088.1 | -
3OAR140: 3-oxoacyl-[acyl-carrier-protein] reductase (n-C14:0) | 3-Oxotetradecanoyl-[acyl-carrier protein] + H+ + NADPH <=> (R)-3-Hydroxytetradecanoyl-[acyl-carrier protein] + NADP+ | cytosol | 2.3.1.86 | WP_013650966.1 or WP_013652760.1 or WP_013653144.1 or WP_013654438.1 or WP_013654533.1 or WP_041375587.1 | -
3HAD140: 3-hydroxyacyl-[acyl-carrier-protein] dehydratase (n-C14:0) | (R)-3-Hydroxytetradecanoyl-[acyl-carrier protein] => H2O + Trans-Tetradec-2-enoyl-[acyl-carrier protein] | cytosol | 4.2.1.59 | WP_013650825.1 or WP_013652846.1 | -
EAR140x: Enoyl-[acyl-carrier-protein] reductase (NADH) (n-C14:0) | H+ + NADH + Trans-Tetradec-2-enoyl-[acyl-carrier protein] => Myristoyl-ACP (n-C14:0ACP) + NAD+ | cytosol | 2.3.1.- | WP_013650827.1 or WP_041376255.1 | -
3OAS160: 3-oxoacyl-[acyl-carrier-protein] synthase (n-C16:0) | H+ + Malonyl-[acyl-carrier protein] + Myristoyl-ACP (n-C14:0ACP) => 3-Oxohexadecanoyl-[acyl-carrier protein] + Acyl carrier protein + CO2 | cytosol | 2.3.1.86 | WP_013650826.1 or WP_013652673.1 or WP_041376088.1 | -
3OAR160: 3-oxoacyl-[acyl-carrier-protein] reductase (n-C16:0) | 3-Oxohexadecanoyl-[acyl-carrier protein] + H+ + NADPH <=> R-3-hydroxypalmitoyl-[acyl-carrier protein] + NADP+ | cytosol | 2.3.1.86 | WP_013650966.1 or WP_013652760.1 or WP_013653144.1 or WP_013654438.1 or WP_013654533.1 or WP_041375587.1 | -
3HAD160: 3-hydroxyacyl-[acyl-carrier-protein] dehydratase (n-C16:0) | R-3-hydroxypalmitoyl-[acyl-carrier protein] => H2O + Trans-Hexadec-2-enoyl-[acyl-carrier protein] | cytosol | 4.2.1.59 | WP_013650825.1 or WP_013652846.1 | -
EAR160x: Enoyl-[acyl-carrier-protein] reductase (NADH) (n-C16:0) | H+ + NADH + Trans-Hexadec-2-enoyl-[acyl-carrier protein] => NAD+ + Palmitoyl-ACP (n-C16:0ACP) | cytosol | 1.3.1.9 | WP_013650827.1 or WP_041376255.1 | -
3OAS180: 3-oxoacyl-[acyl-carrier-protein] synthase (n-C18:0) | H+ + Malonyl-[acyl-carrier protein] + Palmitoyl-ACP (n-C16:0ACP) => 3-Oxooctadecanoyl-[acyl-carrier protein] + Acyl carrier protein + CO2 | cytosol | 2.3.1.41 | WP_013650826.1 or WP_013652673.1 or WP_041376088.1 | -
3OAR180: 3-oxoacyl-[acyl-carrier-protein] reductase (n-C18:0) | 3-Oxooctadecanoyl-[acyl-carrier protein] + H+ + NADPH <=> (R)-3-Hydroxyoctadecanoyl-[acyl-carrier protein] + NADP+ | cytosol | 1.1.1.100 | WP_013650966.1 or WP_013652760.1 or WP_013653144.1 or WP_013654438.1 or WP_013654533.1 or WP_041375587.1 | -
3HAD180: 3-hydroxyacyl-[acyl-carrier-protein] dehydratase (n-C18:0) | (R)-3-Hydroxyoctadecanoyl-[acyl-carrier protein] => H2O + Trans-octadec-2-enoyl-[acyl-carrier protein] | cytosol | 4.2.1.61 | WP_013650825.1 or WP_013652846.1 | -
EAR180x: Enoyl-[acyl-carrier-protein] reductase (NADH) (n-C18:0) | H+ + NADH + Trans-octadec-2-enoyl-[acyl-carrier protein] => NAD+ + Octadecanoyl-ACP (n-C18:0ACP) | cytosol | 1.3.1.9 | WP_013650827.1 or WP_041376255.1 | -
EAR180y: Enoyl-[acyl-carrier-protein] reductase (NADPH) (n-C18:0) | H+ + NADPH + Trans-octadec-2-enoyl-[acyl-carrier protein] => NADP+ + Octadecanoyl-ACP (n-C18:0ACP) | cytosol | 1.3.1.10 | WP_013650827.1 or WP_041376255.1 | -
AACPS1: Acyl-[acyl-carrier-protein] synthetase (n-C14:0) | Acyl carrier protein + ATP + Tetradecanoate (n-C14:0) => AMP + Myristoyl-ACP (n-C14:0ACP) + Diphosphate | cytosol | 6.2.1.20 | WP_041376105.1 | -
AACPS2: Acyl-[acyl-carrier-protein] synthetase  (n-C14:1) | Acyl carrier protein + ATP + Tetradecenoate (n-C14:1) => AMP + Diphosphate + Cis-tetradec-7-enoyl-[acyl-carrier protein] (n-C14:1) | cytosol | 6.2.1.20 | WP_041376105.1 | -
3OAS161: 3-oxoacyl-[acyl-carrier-protein] synthase (n-C16:1) | H+ + Malonyl-[acyl-carrier protein] + Cis-tetradec-7-enoyl-[acyl-carrier protein] (n-C14:1) => 3-oxo-cis-palm-9-eoyl-[acyl-carrier protein] + Acyl carrier protein + CO2 | cytosol | 2.3.1.41 | WP_013650826.1 or WP_013652673.1 or WP_041376088.1 | -
3OAR161: 3-oxoacyl-[acyl-carrier-protein] reductase (n-C16:1) | 3-oxo-cis-palm-9-eoyl-[acyl-carrier protein] + H+ + NADPH => (R)-3-hydroxy-cis-palm-9-eoyl-[acyl-carrier protein] + NADP+ | cytosol | 1.1.1.100 | WP_013650966.1 or WP_013652760.1 or WP_013653144.1 or WP_013654438.1 or WP_013654533.1 or WP_041375587.1 | -
3HAD161: 3-hydroxyacyl-[acyl-carrier-protein] dehydratase (n-C16:1) | (R)-3-hydroxy-cis-palm-9-eoyl-[acyl-carrier protein] => H2O + Trans-3-cis-9-palmitoleoyl-[acyl-carrier protein] | cytosol | 4.2.1.61 | WP_013650825.1 or WP_013652846.1 | -
EAR161x: Enoyl-[acyl-carrier-protein] reductase (NADH) (n-C16:1) | H+ + NADH + Trans-3-cis-9-palmitoleoyl-[acyl-carrier protein] => Cis-hexadec-9-enoyl-[acyl-carrier protein] (n-C16:1) + NAD+ | cytosol | 1.3.1.9 | WP_013650827.1 or WP_041376255.1 | -
3OAS181: 3-oxoacyl-[acyl-carrier-protein] synthase (n-C18:1) | H+ + Cis-hexadec-9-enoyl-[acyl-carrier protein] (n-C16:1) + Malonyl-[acyl-carrier protein] => 3-oxo-cis-vacc-11-enoyl-[acyl-carrier protein] + Acyl carrier protein + CO2 | cytosol | 2.3.1.179 | WP_013650826.1 or WP_013652673.1 or WP_041376088.1 | -
3OAR181: 3-oxoacyl-[acyl-carrier-protein] reductase (n-C18:1) | 3-oxo-cis-vacc-11-enoyl-[acyl-carrier protein] + H+ + NADPH => (R)-3-hydroxy-cis-vacc-11-enoyl-[acyl-carrier protein] + NADP+ | cytosol | 1.1.1.100 | WP_013650966.1 or WP_013652760.1 or WP_013653144.1 or WP_013654438.1 or WP_013654533.1 or WP_041375587.1 | -
3HAD181: 3-hydroxyacyl-[acyl-carrier-protein] dehydratase (n-C18:1) | (R)-3-hydroxy-cis-vacc-11-enoyl-[acyl-carrier protein] => H2O + Trans-3-cis-11-vacceoyl-[acyl-carrier protein] | cytosol | 4.2.1.61 | WP_013650825.1 or WP_013652846.1 | -
EAR181x: Enoyl-[acyl-carrier-protein] reductase (NADH) (n-C18:1) | H+ + NADH + Trans-3-cis-11-vacceoyl-[acyl-carrier protein] => NAD+ + Cis-octadec-11-enoyl-[acyl-carrier protein] (n-C18:1) | cytosol | 1.3.1.9 | WP_013650827.1 or WP_041376255.1 | -
EAR181y: Enoyl-[acyl-carrier-protein] reductase (NADPH) (n-C18:1) | H+ + NADPH + Trans-3-cis-11-vacceoyl-[acyl-carrier protein] => NADP+ + Cis-octadec-11-enoyl-[acyl-carrier protein] (n-C18:1) | cytosol | 1.3.1.10 | WP_013650827.1 or WP_041376255.1 | -
AACPS3: Acyl-[acyl-carrier-protein] synthetase  (n-C16:0) | Acyl carrier protein + ATP + Hexadecanoate (n-C16:0) => AMP + Palmitoyl-ACP (n-C16:0ACP) + Diphosphate | cytosol | 6.2.1.20 | WP_041376105.1 | -
AACPS4: Acyl-[acyl-carrier-protein] synthetase  (n-C16:1) | Acyl carrier protein + ATP + Hexadecenoate (n-C16:1) => AMP + Cis-hexadec-9-enoyl-[acyl-carrier protein] (n-C16:1) + Diphosphate | cytosol | - | WP_041376105.1 | -
AACPS5: Acyl-[acyl-carrier-protein] synthetase  (n-C18:1) | Acyl carrier protein + ATP + Octadecenoate (n-C18:1) => AMP + Cis-octadec-11-enoyl-[acyl-carrier protein] (n-C18:1) + Diphosphate | cytosol | - | WP_041376105.1 | -
AACPS6: Acyl-[acyl-carrier-protein] synthetase  (n-C18:0) | Acyl carrier protein + ATP + Octadecanoate (n-C18:0) => AMP + Octadecanoyl-ACP (n-C18:0ACP) + Diphosphate | cytosol | 6.2.1.20 | WP_041376105.1 | -
AACPS7: Acyl-[acyl-carrier-protein] synthetase  (n-C12:0) | Acyl carrier protein + ATP + Dodecanoate (n-C12:0) => AMP + Dodecanoyl-ACP (n-C12:0ACP) + Diphosphate | cytosol | 6.2.1. | WP_041376105.1 | -
AACPS8: Acyl-[acyl-carrier-protein] synthetase  (n-C10:0) | Acyl carrier protein + ATP + Decanoate (n-C10:0) => AMP + Decanoyl-ACP (n-C10:0ACP) + Diphosphate | cytosol | 6.2.1.20 | WP_041376105.1 | -
AACPS9: Acyl-[acyl-carrier-protein] synthetase  (n-C8:0) | Acyl carrier protein + ATP + Octanoate (n-C8:0) => AMP + Octanoyl-ACP (n-C8:0ACP) + Diphosphate | cytosol | 6.2.1. | WP_041376105.1 | -
EAR161y: Enoyl-[acyl-carrier-protein] reductase (NADPH) (n-C16:1) | H+ + NADPH + Trans-3-cis-9-palmitoleoyl-[acyl-carrier protein] => Cis-hexadec-9-enoyl-[acyl-carrier protein] (n-C16:1) + NADP+ | cytosol | 1.3.1.10 | WP_013650827.1 or WP_041376255.1 | -
EAR160y: Enoyl-[acyl-carrier-protein] reductase (NADPH) (n-C16:0) | H+ + NADPH + Trans-Hexadec-2-enoyl-[acyl-carrier protein] => NADP+ + Palmitoyl-ACP (n-C16:0ACP) | cytosol | 1.3.1.10 | WP_013650827.1 or WP_041376255.1 | -
EAR140y: Enoyl-[acyl-carrier-protein] reductase (NADPH) (n-C14:0) | H+ + NADPH + Trans-Tetradec-2-enoyl-[acyl-carrier protein] => Myristoyl-ACP (n-C14:0ACP) + NADP+ | cytosol | 2.3.1.86 | WP_013650827.1 or WP_041376255.1 | -
EAR120y: Enoyl-[acyl-carrier-protein] reductase (NADPH) (n-C12:0) | H+ + NADPH + Trans-Dodec-2-enoyl-[acyl-carrier protein] => Dodecanoyl-ACP (n-C12:0ACP) + NADP+ | cytosol | 2.3.1.86 | WP_013650827.1 or WP_041376255.1 | -
EAR100y: Enoyl-[acyl-carrier-protein] reductase (NADPH) (n-C10:0) | H+ + NADPH + Trans-Dec-2-enoyl-[acyl-carrier protein] => Decanoyl-ACP (n-C10:0ACP) + NADP+ | cytosol | 2.3.1.86 | WP_013650827.1 or WP_041376255.1 | -
T2DECAI: Trans-2-decenoyl-ACP isomerase | Trans-Dec-2-enoyl-[acyl-carrier protein] <=> Cis-dec-3-enoyl-[acyl-carrier protein] (n-C10:1) | cytosol | - | WP_013650825.1 or WP_013652846.1 | -
3OAS121: 3-oxoacyl-[acyl-carrier-protein] synthase (n-C12:1) | Cis-dec-3-enoyl-[acyl-carrier protein] (n-C10:1) + H+ + Malonyl-[acyl-carrier protein] => 3-oxo-cis-dodec-5-enoyl-[acyl-carrier protein] + Acyl carrier protein + CO2 | cytosol | 2.3.1.41 | WP_013650826.1 or WP_013652673.1 or WP_041376088.1 | -
3OAR121: 3-oxoacyl-[acyl-carrier-protein] reductase (n-C12:1) | 3-oxo-cis-dodec-5-enoyl-[acyl-carrier protein] + H+ + NADPH => (R)-3-hydroxy-cis-dodec-5-enoyl-[acyl-carrier protein] + NADP+ | cytosol | 1.1.1.100 | WP_013650966.1 or WP_013652760.1 or WP_013653144.1 or WP_013654438.1 or WP_013654533.1 or WP_041375587.1 | -
3HAD121: 3-hydroxyacyl-[acyl-carrier-protein] dehydratase (n-C12:1) | (R)-3-hydroxy-cis-dodec-5-enoyl-[acyl-carrier protein] => H2O + Trans-3-cis-5-dodecenoyl-[acyl-carrier protein] | cytosol | 4.2.1.61 | WP_013650825.1 or WP_013652846.1 | -
EAR121x: Enoyl-[acyl-carrier-protein] reductase (NADH) (n-C12:1) | H+ + NADH + Trans-3-cis-5-dodecenoyl-[acyl-carrier protein] => Cis-dodec-5-enoyl-[acyl-carrier protein] (n-C12:1) + NAD+ | cytosol | 1.3.1.9 | WP_013650827.1 or WP_041376255.1 | -
3OAS141: 3-oxoacyl-[acyl-carrier-protein] synthase (n-C14:1) | Cis-dodec-5-enoyl-[acyl-carrier protein] (n-C12:1) + H+ + Malonyl-[acyl-carrier protein] => 3-oxo-cis-myristol-7-eoyl-[acyl-carrier protein] + Acyl carrier protein + CO2 | cytosol | 2.3.1.41 | WP_013650826.1 or WP_013652673.1 or WP_041376088.1 | -
3OAR141: 3-oxoacyl-[acyl-carrier-protein] reductase (n-C14:1) | 3-oxo-cis-myristol-7-eoyl-[acyl-carrier protein] + H+ + NADPH => (R)-3-hydroxy-cis-myristol-7-eoyl-[acyl-carrier protein] + NADP+ | cytosol | 1.1.1.100 | WP_013650966.1 or WP_013652760.1 or WP_013653144.1 or WP_013654438.1 or WP_013654533.1 or WP_041375587.1 | -
3HAD141: 3-hydroxyacyl-[acyl-carrier-protein] dehydratase (n-C14:1) | (R)-3-hydroxy-cis-myristol-7-eoyl-[acyl-carrier protein] => H2O + Trans-3-cis-7-myristoleoyl-[acyl-carrier protein] | cytosol | 4.2.1.61 | WP_013650825.1 or WP_013652846.1 | -
EAR141x: Enoyl-[acyl-carrier-protein] reductase (NADH) (n-C14:1) | H+ + NADH + Trans-3-cis-7-myristoleoyl-[acyl-carrier protein] => NAD+ + Cis-tetradec-7-enoyl-[acyl-carrier protein] (n-C14:1) | cytosol | 1.3.1.9 | WP_013650827.1 or WP_041376255.1 | -
EAR141y: Enoyl-[acyl-carrier-protein] reductase (NADPH) (n-C14:1) | H+ + NADPH + Trans-3-cis-7-myristoleoyl-[acyl-carrier protein] => NADP+ + Cis-tetradec-7-enoyl-[acyl-carrier protein] (n-C14:1) | cytosol | 1.3.1.10 | WP_013650827.1 or WP_041376255.1 | -
EAR121y: Enoyl-[acyl-carrier-protein] reductase (NADPH) (n-C12:1) | H+ + NADPH + Trans-3-cis-5-dodecenoyl-[acyl-carrier protein] => Cis-dodec-5-enoyl-[acyl-carrier protein] (n-C12:1) + NADP+ | cytosol | 1.3.1.10 | WP_013650827.1 or WP_041376255.1 | -
EAR80y: Enoyl-[acyl-carrier-protein] reductase (NADPH) (n-C8:0) | H+ + NADPH + Trans-Oct-2-enoyl-[acyl-carrier protein] => NADP+ + Octanoyl-ACP (n-C8:0ACP) | cytosol | 2.3.1.86 | WP_013650827.1 or WP_041376255.1 | -
EAR60y: Enoyl-[acyl-carrier-protein] reductase (NADPH) (n-C6:0) | H+ + NADPH + Trans-Hex-2-enoyl-[acyl-carrier protein] => Hexanoyl-ACP (n-C6:0ACP) + NADP+ | cytosol | 2.3.1.86 | WP_013650827.1 or WP_041376255.1 | -
EAR40y: Enoyl-[acyl-carrier-protein] reductase (NADPH) (n-C4:0) | But-2-enoyl-[acyl-carrier protein] + H+ + NADPH => Butyryl-ACP (n-C4:0ACP) + NADP+ | cytosol | 2.3.1.86 | WP_013650827.1 or WP_041376255.1 | -
ALAALAr: D-alanine-D-alanine ligase (reversible) | 2 D-Alanine + ATP <=> ADP + D-Alanyl-D-alanine + H+ + Phosphate | cytosol | 6.3.2.4 | WP_013652095.1 | -
UGMDDS: UDP-N-acetylmuramoyl-L-alanyl-D-glutamyl-meso-2,6-diaminopimeloyl-D-alanyl-D-alanine synthetase | D-Alanyl-D-alanine + ATP + UDP-N-acetylmuramoyl-L-alanyl-D-gamma-glutamyl-meso-2,6-diaminopimelate => ADP + H+ + Phosphate + UDP-N-acetylmuramoyl-L-alanyl-D-glutamyl-meso-2,6-diaminopimeloyl-D-alanyl-D-alanine | cytosol | 6.3.2.10 | WP_013652088.1 | -
PAPPT3: Phospho-N-acetylmuramoyl-pentapeptide-transferase (meso-2,6-diaminopimelate) | Undecaprenyl phosphate + UDP-N-acetylmuramoyl-L-alanyl-D-glutamyl-meso-2,6-diaminopimeloyl-D-alanyl-D-alanine => Undecaprenyl-diphospho-N-acetylmuramoyl-L-alanyl-D-glutamyl-meso-2,6-diaminopimeloyl-D-alanyl-D-alanine + UMP | cytosol | 2.7.8.13 | WP_013652089.1 | -
UAGPT3: UDP-N-acetylglucosamine-N-acetylmuramyl-(pentapeptide)pyrophosphoryl-undecaprenol N-acetylglucosamine transferase | UDP-N-acetyl-D-glucosamine + Undecaprenyl-diphospho-N-acetylmuramoyl-L-alanyl-D-glutamyl-meso-2,6-diaminopimeloyl-D-alanyl-D-alanine => H+ + Undecaprenyl-diphospho-N-acetylmuramoyl-(N-acetylglucosamine)-L-ala-D-glu-meso-2,6-diaminopimeloyl-D-ala-D-ala + UDP | cytosol | 2.4.1.227 | WP_013652092.1 or WP_013653422.1 | -
FACOAL100t2pp: Fatty-acid-CoA ligase (decanoate transport via vectoral Co-A coupling) | ATP [cytosol] + CoA [cytosol] + Decanoate (n-C10:0) [periplasm] + H+ [periplasm] => AMP [cytosol] + Decanoyl-CoA (n-C10:0CoA) [cytosol] + H+ [cytosol] + Diphosphate [cytosol] | several | - | WP_013651142.1 or WP_013654016.1 or WP_013654281.1 or WP_013654541.1 | -
FACOAE100: Fatty-acid-CoA thioesterase (decanoate) | Decanoyl-CoA (n-C10:0CoA) + H2O => CoA + Decanoate (n-C10:0) + H+ | cytosol | 3.1.2.2 | WP_013650873.1 | -
FACOAL120t2pp: Fatty-acid-CoA ligase (dodecanoate transport via vectoral Co-A coupling) | ATP [cytosol] + CoA [cytosol] + Dodecanoate (n-C12:0) [periplasm] + H+ [periplasm] => AMP [cytosol] + Dodecanoyl-CoA (n-C12:0CoA) [cytosol] + H+ [cytosol] + Diphosphate [cytosol] | several | - | WP_013651142.1 or WP_013654016.1 or WP_013654281.1 or WP_013654541.1 | -
FACOAE120: Fatty-acid-CoA thioesterase (dodecanoate) | Dodecanoyl-CoA (n-C12:0CoA) + H2O => CoA + Dodecanoate (n-C12:0) + H+ | cytosol | 3.1.2.2 | WP_013650873.1 | -
FACOAL140t2pp: Fatty-acid-CoA ligase (tetradecanoate transport via vectoral Co-A coupling) | ATP [cytosol] + CoA [cytosol] + H+ [periplasm] + Tetradecanoate (n-C14:0) [periplasm] => AMP [cytosol] + H+ [cytosol] + Diphosphate [cytosol] + Tetradecanoyl-CoA (n-C14:0CoA) [cytosol] | several | - | WP_013651142.1 or WP_013654016.1 or WP_013654281.1 or WP_013654541.1 | -
FACOAE140: Fatty-acid-CoA thioesterase (tetradecanoate) | H2O + Tetradecanoyl-CoA (n-C14:0CoA) => CoA + H+ + Tetradecanoate (n-C14:0) | cytosol | 3.1.2.2 | WP_013650873.1 or WP_049792682.1 | -
FACOAL141t2pp: Fatty-acid-CoA ligase (tetradecenoate transport via vectoral Co-A coupling) | ATP [cytosol] + CoA [cytosol] + H+ [periplasm] + Tetradecenoate (n-C14:1) [periplasm] => AMP [cytosol] + H+ [cytosol] + Diphosphate [cytosol] + Tetradecenoyl-CoA (n-C14:1CoA) [cytosol] | several | - | WP_013654016.1 or WP_013654281.1 or WP_013654541.1 | -
FACOAE141: Fatty-acid-CoA thioesterase (tetradecenoate) | H2O + Tetradecenoyl-CoA (n-C14:1CoA) => CoA + H+ + Tetradecenoate (n-C14:1) | cytosol | - | WP_013650873.1 | -
FACOAL160t2pp: Fatty-acid-CoA ligase (hexadecanoate transport via vectoral Co-A coupling) | ATP [cytosol] + CoA [cytosol] + H+ [periplasm] + Hexadecanoate (n-C16:0) [periplasm] => AMP [cytosol] + H+ [cytosol] + Palmitoyl-CoA (n-C16:0CoA) [cytosol] + Diphosphate [cytosol] | several | - | WP_013651142.1 or WP_013654016.1 or WP_013654281.1 or WP_013654541.1 | -
FACOAE160: Fatty-acid-CoA thioesterase (hexadecanoate) | H2O + Palmitoyl-CoA (n-C16:0CoA) => CoA + H+ + Hexadecanoate (n-C16:0) | cytosol | 3.1.2.22 | WP_013650873.1 or WP_049792682.1 | -
FACOAL161t2pp: Fatty-acid-CoA ligase (hexadecenoate transport via vectoral Co-A coupling) | ATP [cytosol] + CoA [cytosol] + H+ [periplasm] + Hexadecenoate (n-C16:1) [periplasm] => AMP [cytosol] + H+ [cytosol] + Hexadecenoyl-CoA (n-C16:1CoA) [cytosol] + Diphosphate [cytosol] | several | - | WP_013654016.1 or WP_013654281.1 or WP_013654541.1 | -
FACOAE161: Fatty-acid-CoA thioesterase (hexadecenoate) | H2O + Hexadecenoyl-CoA (n-C16:1CoA) => CoA + H+ + Hexadecenoate (n-C16:1) | cytosol | - | WP_013650873.1 or WP_049792682.1 | -
FACOAL180t2pp: Fatty-acid-CoA ligase (octadecanoate transport via vectoral Co-A coupling) | ATP [cytosol] + CoA [cytosol] + H+ [periplasm] + Octadecanoate (n-C18:0) [periplasm] => AMP [cytosol] + H+ [cytosol] + Diphosphate [cytosol] + Stearoyl-CoA (n-C18:0CoA) [cytosol] | several | - | WP_013654016.1 or WP_013654281.1 or WP_013654541.1 | -
FACOAE180: Fatty-acid-CoA thioesterase (octadecanoate) | H2O + Stearoyl-CoA (n-C18:0CoA) => CoA + H+ + Octadecanoate (n-C18:0) | cytosol | 3.1.2.2 | WP_013650873.1 | -
FACOAL181t2pp: Fatty-acid-CoA ligase (octadecenoate transport via vectoral Co-A coupling) | ATP [cytosol] + CoA [cytosol] + H+ [periplasm] + Octadecenoate (n-C18:1) [periplasm] => AMP [cytosol] + H+ [cytosol] + Octadecenoyl-CoA (n-C18:1CoA) [cytosol] + Diphosphate [cytosol] | several | - | WP_013654016.1 or WP_013654281.1 or WP_013654541.1 | -
FACOAE181: Fatty-acid-CoA thioesterase (octadecenoate) | H2O + Octadecenoyl-CoA (n-C18:1CoA) => CoA + H+ + Octadecenoate (n-C18:1) | cytosol | - | WP_013650873.1 | -
FACOAL60t2pp: Fatty-acid-CoA ligase (hexanoate transport via vectoral Co-A coupling) | ATP [cytosol] + CoA [cytosol] + H+ [periplasm] + Hexanoate (n-C6:0) [periplasm] => AMP [cytosol] + H+ [cytosol] + Hexanoyl-CoA (n-C6:0CoA) [cytosol] + Diphosphate [cytosol] | several | - | WP_013651142.1 or WP_013654016.1 or WP_013654281.1 or WP_013654541.1 | -
FACOAE60: Fatty-acid-CoA thioesterase (hexanoate) | H2O + Hexanoyl-CoA (n-C6:0CoA) => CoA + H+ + Hexanoate (n-C6:0) | cytosol | - | WP_013650873.1 | -
FACOAL80t2pp: Fatty-acid-CoA ligase (octanoate transport via vectoral Co-A coupling) | ATP [cytosol] + CoA [cytosol] + H+ [periplasm] + Octanoate (n-C8:0) [periplasm] => AMP [cytosol] + H+ [cytosol] + Octanoyl-CoA (n-C8:0CoA) [cytosol] + Diphosphate [cytosol] | several | - | WP_013651142.1 or WP_013654016.1 or WP_013654281.1 or WP_013654541.1 | -
FACOAE80: Fatty-acid-CoA thioesterase (octanoate) | H2O + Octanoyl-CoA (n-C8:0CoA) => CoA + H+ + Octanoate (n-C8:0) | cytosol | - | WP_013650873.1 | -
G1PACT: Glucosamine-1-phosphate N-acetyltransferase | Acetyl-CoA + D-Glucosamine 1-phosphate => N-Acetyl-D-glucosamine 1-phosphate + CoA + H+ | cytosol | 2.3.1.157 | WP_013653069.1 | -
UAGDP: UDP-N-acetylglucosamine diphosphorylase | N-Acetyl-D-glucosamine 1-phosphate + H+ + UTP => Diphosphate + UDP-N-acetyl-D-glucosamine | cytosol | 2.7.7.23 | WP_013653069.1 | -
UAGCVT: UDP-N-acetylglucosamine 1-carboxyvinyltransferase | Phosphoenolpyruvate + UDP-N-acetyl-D-glucosamine => Phosphate + UDP-N-acetyl-3-O-(1-carboxyvinyl)-D-glucosamine | cytosol | 2.5.1.7 | WP_013653839.1 | -
UAPGR: UDP-N-acetylenolpyruvoylglucosamine reductase | H+ + NADPH + UDP-N-acetyl-3-O-(1-carboxyvinyl)-D-glucosamine => NADP+ + UDP-N-acetylmuramate | cytosol | 1.3.1.98 | WP_013652094.1 | -
UAMAS: UDP-N-acetylmuramoyl-L-alanine synthetase | L-Alanine + ATP + UDP-N-acetylmuramate => ADP + H+ + Phosphate + UDP-N-acetylmuramoyl-L-alanine | cytosol | 6.3.2.8 | WP_041375415.1 | -
UAMAGS: UDP-N-acetylmuramoyl-L-alanyl-D-glutamate synthetase | ATP + D-Glutamate + UDP-N-acetylmuramoyl-L-alanine => ADP + H+ + Phosphate + UDP-N-acetylmuramoyl-L-alanyl-D-glutamate | cytosol | 6.3.2.9 | WP_013652090.1 | -
UAAGDS: UDP-N-acetylmuramoyl-L-alanyl-D-glutamyl-meso-2,6-diaminopimelate synthetase | Meso-2,6-Diaminoheptanedioate + ATP + UDP-N-acetylmuramoyl-L-alanyl-D-glutamate => ADP + H+ + Phosphate + UDP-N-acetylmuramoyl-L-alanyl-D-gamma-glutamyl-meso-2,6-diaminopimelate | cytosol | 6.3.2.13 | WP_013652087.1 | -
G1PCTYT: Alpha-D-glucose cytidylyltransferase | CTP + D-Glucose 1-phosphate + H+ <=> Diphosphate + CDP-glucose | cytosol | 2.7.7.33 | WP_013654990.1 | -
CDPGLC46DH: CDP glucose 4 6 dehydratase | CDP-glucose => H2O + CDP-4-dehydro-6-deoxy-D-glucose | cytosol | 4.2.1.45 | - | -
CDP4D6DGLCRx: CDP 4 dehydro 6 deoxyglucose reductase | H+ + NADH + CDP-4-dehydro-6-deoxy-D-glucose => H2O + NAD+ + CDP-4-dehydro-3-6-dideoxy-D-glucose | cytosol | - | - | -
CDPABEQS: CDP abequose synthase | H+ + NADH + CDP-4-dehydro-3-6-dideoxy-D-glucose => NAD+ + CDP-abequose | cytosol | - | - | -
UDCPAT: Abequosyl transferase | CDP-abequose + Undecaprenyl diphosphate galactose-rhamnose-mannose => CDP + H+ + Undecaprenyl diphosphate galactose-rhamnose-mannose-abequose | cytosol | - | - | -
OACT: O-antigen Acetyl-Transferase | Acetyl-CoA + Undecaprenyl diphosphate galactose-rhamnose-mannose-abequose => CoA + Undecaprenyl diphosphate galactose-rhamnose-mannose-abequose-acetyl | cytosol | - | - | -
G1PTT: Glucose-1-phosphate thymidylyltransferase | DTTP + D-Glucose 1-phosphate + H+ => DTDPglucose + Diphosphate | cytosol | 2.7.7.24 | WP_013653289.1 or WP_013654990.1 | -
TDPGDH: DTDPglucose 4,6-dehydratase | DTDPglucose => DTDP-4-dehydro-6-deoxy-D-glucose + H2O | cytosol | 4.2.1.46 | WP_013654989.1 | -
TDPDRE: DTDP-4-dehydrorhamnose 3,5-epimerase | DTDP-4-dehydro-6-deoxy-D-glucose => DTDP-4-dehydro-6-deoxy-L-mannose | cytosol | 5.1.3.13 | WP_013653292.1 or WP_013654982.1 | -
TDPDRR: DTDP-4-dehydrorhamnose reductase | DTDP-4-dehydro-6-deoxy-L-mannose + H+ + NADPH => DTDP-L-rhamnose + NADP+ | cytosol | 1.1.1.133 | WP_013653290.1 | -
UDCPRT: Rhamnosyl transferase | DTDP-L-rhamnose + Undecaprenyl diphosphate galactose => DTDP + H+ + Undecaprenyl diphosphate galactose-rhamnose | cytosol | - | - | -
UDCPMT: Mannosyl transferase | GDP-D-mannose + Undecaprenyl diphosphate galactose-rhamnose => GDP + H+ + Undecaprenyl diphosphate galactose-rhamnose-mannose | cytosol | - | - | -
GALUi: UTP-glucose-1-phosphate uridylyltransferase (irreversible) | D-Glucose 1-phosphate + H+ + UTP => Diphosphate + UDPglucose | cytosol | 2.7.7.9 | WP_013652972.1 | -
UDPGD: UDPglucose 6-dehydrogenase | H2O + 2 NAD+ + UDPglucose => 3 H+ + 2 NADH + UDP-D-glucuronate | cytosol | 1.1.1.22 | WP_013652974.1 | -
GF6PTA: Glutamine-fructose-6-phosphate transaminase | D-Fructose 6-phosphate + L-Glutamine => D-Glucosamine 6-phosphate + L-Glutamate | cytosol | 2.6.1.16 | WP_013653068.1 | -
PGAMT: Phosphoglucosamine mutase | D-Glucosamine 1-phosphate <=> D-Glucosamine 6-phosphate | cytosol | 5.4.2.10 | WP_041375380.1 | -
GLUR: Glutamate racemase | D-Glutamate <=> L-Glutamate | cytosol | 5.1.1.3 | WP_041375436.1 | -
MDDCP1ex: Murein D,D-carboxypeptidase (murein5px4p) (periplasm) | H2O + Two disacharide linked murein units, pentapeptide crosslinked tetrapeptide (A2pm->D-ala) (middle of chain) => D-Alanine + Two disacharide linked murein units, tetrapeptide corsslinked tetrapeptide (A2pm->D-ala) (middle of chain) | extracellular space | 3.4.16.4 | WP_013650871.1 | -
MDDCP2ex: Murein D,D-carboxypeptidase (murein5px4px4p) (periplasm) | H2O + Three disacharide linked murein units (pentapeptide crosslinked tetrapeptide (A2pm->D-ala) tetrapeptide corsslinked tetrapeptide (A2pm->D-ala)) (middle of chain) => D-Alanine + Three disacharide linked murein units (tetrapeptide crosslinked tetrapeptide (A2pm->D-ala) & tetrapeptide corsslinked tetrapeptide (A2pm->D-ala)) (middle of chain) | extracellular space | 3.4.16.4 | WP_013650871.1 | -
MDDCP3ex: Murein D,D-carboxypeptidase (murein5p5p) (periplasm) | H2O + Two linked disacharide pentapeptide murein units (uncrosslinked, middle of chain) => D-Alanine + Two linked disacharide pentapeptide and tetrapeptide murein units (uncrosslinked, middle of chain) | extracellular space | 3.4.16.4 | WP_013650871.1 | -
MDDCP4ex: Murein D,D-carboxypeptidase (murein5p4p) (periplasm) | H2O + Two linked disacharide pentapeptide and tetrapeptide murein units (uncrosslinked, middle of chain) => D-Alanine + Two linked disacharide tetrapeptide murein units (uncrosslinked, middle of chain) | extracellular space | 3.4.16.4 | WP_013650871.1 | -
MDDCP5ex: Murein D,D-carboxypeptidase (murein5p3p) (periplasm) | H2O + Two linked disacharide pentapeptide and tripeptide murein units (uncrosslinked, middle of chain) => D-Alanine + Two linked disacharide tetrapeptide and tripeptide murein units (uncrosslinked, middle of chain) | extracellular space | 3.4.16.4 | WP_013650871.1 | -
MI1PP: Myo-inositol 1-phosphatase | H2O + 1D-myo-Inositol 1-phosphate => Myo-Inositol + Phosphate | cytosol | 3.1.3.25 | WP_013651647.1 or WP_013653921.1 | -
UDCPDP: Undecaprenyl-diphosphatase | H2O + Undecaprenyl diphosphate => H+ + Phosphate + Undecaprenyl phosphate | cytosol | - | WP_013654877.1 | -
UDCPGT: Undecaprenol-phosphate galactosephosphotransferase | 2 H+ + Undecaprenyl phosphate + UDPgalactose => UMP + Undecaprenyl diphosphate galactose | cytosol | - | - | -
GDPMNP: GDP-mannose phyrophosphatase | GDP-D-mannose + H2O => GMP + 2 H+ + D-Mannose 1-phosphate | cytosol | 3.6.1.21 | WP_085997585.1 | -
MAN1PT2: Mannose-1-phosphate guanylyltransferase (GDP) | GDP + H+ + D-Mannose 1-phosphate => GDP-D-mannose + Phosphate | cytosol | 2.7.7.22 | WP_013651496.1 or WP_013654913.1 | -

Genes: WP_013650825.1, WP_013652846.1, WP_013650966.1, WP_013652760.1, WP_013653144.1, WP_013654438.1, WP_013654533.1, WP_041375587.1, WP_013650826.1, WP_013652673.1, WP_041376088.1, WP_041376105.1, WP_013652095.1, WP_013650827.1, WP_041376255.1, WP_013650873.1, WP_049792682.1, WP_013651142.1, WP_013654016.1, WP_013654281.1, WP_013654541.1, WP_013653069.1, WP_013654990.1, WP_013653289.1, WP_013652972.1, WP_085997585.1, WP_013653068.1, WP_041375436.1, WP_013651496.1, WP_013654913.1, WP_013650871.1, WP_013651647.1, WP_013653921.1, WP_013652089.1, WP_041375380.1, WP_013653292.1, WP_013654982.1, WP_013653290.1, WP_013654989.1, WP_013652087.1, WP_013653839.1, WP_013652092.1, WP_013653422.1, WP_013652090.1, WP_041375415.1, WP_013652094.1, WP_013654877.1, WP_013652974.1, WP_013652088.1